Organism: Yersinia pestis CO92
Source: YPES214092Cyc 21.5 (computationally predicted pathway/genome database)

Steps:
1. chorismate + L-glutamine => 4-amino-4-deoxychorismate + L-glutamate (EC 2.6.1.85)
   enzyme: para-aminobenzoate synthase component I, encoded by pabB (YPO1773)
   enzyme: para-aminobenzoate synthase component II, encoded by pabA (YPO0169)
2. 4-amino-4-deoxychorismate => H+ + 4-aminobenzoate + pyruvate (EC 4.1.3.38)
   enzyme: 4-amino-4-deoxychorismate lyase, encoded by pabC (YPO1603)

Genes (3): pabB, YPO_RS01855, pabC

Pathway name: 4-aminobenzoate biosynthesis

Identifier: PWY-6543
Synonyms: pABA biosynthesis; plastidial PABA biosynthesis; PABA biosynthesis in plastids; p-aminobenzoate biosynthesis
Pathway class: Folate Biosynthesis
Part of: superpathway of tetrahydrofolate biosynthesis
Linked pathways: chorismate -> chorismate biosynthesis I
Evidence: computational
